One subsystem of Gut microbiome atlas model msp_0597, a genome-scale metabolic model of unclassified Clostridiales 5 (metagenomic species pangenome msp_0597): 6 reactions.
The model file names no subsystems; reactions are grouped by the subsystem or pathway that their identifiers have in BiGG, VMH, KEGG or MetaCyc, so a group may be only a fragment of its pathway.

reaction | equation | compartment | EC | gene rule | PMID
L-Fuculose-1-phosphate lactaldehyde-lyase | L-Fuculose1-phosphate <-> Glycerone-phosphate + L-Lactaldehyde | cytosol | 4.1.2.17 | - | -
D-sorbitol-6-phosphate:NAD 2-oxidoreductase | NAD + Sorbitol 6-phosphate <-> NADH + H+ + D-fructose-6-phosphate | cytosol | 1.1.1.140 | - | -
Protein-N(pai)-phosphohistidine:sugar N(pai)-phosphotransferase | H+ + D-Mannose + Protein N-pros-phosphohistidine -> D-mannose-6-phosphate + Protein histidine | cytosol | 2.7.1.69 | - | -
Protein-N(pai)-phosphohistidine:sugar N(pai)-phosphotransferase | H+ + D-Fructose + Protein N-pros-phosphohistidine -> D-fructose-1-phosphate + Protein histidine | cytosol | 2.7.1.69 | - | -
D-Fructose 1-phosphate D-glyceraldehyde-3-phosphate-lyase | D-fructose-1-phosphate -> Glycerone-phosphate + D-Glyceraldehyde | cytosol | 4.1.2.13 | - | -
L-fucose:NAD+ 1-oxidoreductase | NAD + L-Fucose <-> NADH + H+ + L-Fucono-1,5-lactone | cytosol | 1.1.1.122 | - | -

Subsystem: Fructose and mannose metabolism